Phenylalanine, tyrosine and tryptophan biosynthesis - Stenotrophomonas geniculata
KEGG pathway sgen00400
Organism: Stenotrophomonas geniculata (Prokaryotes > Bacteria > other Gammaproteobacteria > Stenotrophomonas)
Projected from a reference pathway through KEGG orthologs, so not all of it need apply to this organism.
Class: Metabolism > Amino acid metabolism

## Shikimate pathway, phosphoenolpyruvate + erythrose-4P => chorismate (module M00022, complete in this genome)
1. Phosphoenolpyruvate + D-Erythrose 4-phosphate => 2-Dehydro-3-deoxy-D-arabino-heptonate 7-phosphate. Phosphoenolpyruvate + D-Erythrose 4-phosphate + H2O <=> 2-Dehydro-3-deoxy-D-arabino-heptonate 7-phosphate + Orthophosphate (R01826, EC 2.5.1.54). Catalysed by 3-deoxy-7-phosphoheptulonate synthase: RKE57_03790, RKE57_18755.
2. 2-Dehydro-3-deoxy-D-arabino-heptonate 7-phosphate => 3-Dehydroquinate. 2-Dehydro-3-deoxy-D-arabino-heptonate 7-phosphate <=> 3-Dehydroquinate + Orthophosphate (R03083, EC 4.2.3.4). Catalysed by 3-dehydroquinate synthase: aroB (RKE57_15785).
3. 3-Dehydroquinate <=> 3-Dehydroshikimate. 3-Dehydroquinate <=> 3-Dehydroshikimate + H2O (R03084, EC 4.2.1.10). Catalysed by 3-dehydroquinate dehydratase I: RKE57_00710; 3-dehydroquinate dehydratase II: aroQ (RKE57_18930).
4. 3-Dehydroshikimate <=> Shikimate. Shikimate + NADP+ <=> 3-Dehydroshikimate + NADPH + H+ (R02413, EC 1.1.1.25). Catalysed by shikimate dehydrogenase: aroE (RKE57_20115).
5. Shikimate => Shikimate 3-phosphate. ATP + Shikimate <=> ADP + Shikimate 3-phosphate (R02412, EC 2.7.1.71). Catalysed by shikimate kinase: RKE57_15780.
6. Shikimate 3-phosphate <=> 5-O-(1-Carboxyvinyl)-3-phosphoshikimate. Phosphoenolpyruvate + Shikimate 3-phosphate <=> Orthophosphate + 5-O-(1-Carboxyvinyl)-3-phosphoshikimate (R03460, EC 2.5.1.19). Catalysed by 3-phosphoshikimate 1-carboxyvinyltransferase: aroA (RKE57_13325).
7. 5-O-(1-Carboxyvinyl)-3-phosphoshikimate => Chorismate. 5-O-(1-Carboxyvinyl)-3-phosphoshikimate <=> Chorismate + Orthophosphate (R01714, EC 4.2.3.5). Catalysed by chorismate synthase: aroC (RKE57_14915).

## Tryptophan biosynthesis, chorismate => tryptophan (module M00023, complete in this genome)
1. Chorismate => Anthranilate. Chorismate + Ammonia <=> Anthranilate + Pyruvate + H2O (R00985, EC 4.1.3.27). Catalysed by anthranilate synthase component I: trpE (RKE57_19310); anthranilate synthase component II: RKE57_19300. Alternatively: Chorismate + L-Glutamine <=> Anthranilate + Pyruvate + L-Glutamate (R00986, EC 4.1.3.27). Catalysed by anthranilate synthase component I: trpE; anthranilate synthase component II: RKE57_19300.
2. Anthranilate <=> N-(5-Phospho-D-ribosyl)anthranilate. N-(5-Phospho-D-ribosyl)anthranilate + Diphosphate <=> Anthranilate + 5-Phospho-alpha-D-ribose 1-diphosphate (R01073, EC 2.4.2.18). Catalysed by anthranilate phosphoribosyltransferase: trpD (RKE57_19295).
3. N-(5-Phospho-D-ribosyl)anthranilate <=> 1-(2-Carboxyphenylamino)-1-deoxy-D-ribulose 5-phosphate (R03509, EC 5.3.1.24). Catalysed by phosphoribosylanthranilate isomerase: RKE57_14885.
4. 1-(2-Carboxyphenylamino)-1-deoxy-D-ribulose 5-phosphate <=> Indoleglycerol phosphate. 1-(2-Carboxyphenylamino)-1-deoxy-D-ribulose 5-phosphate <=> Indoleglycerol phosphate + CO2 + H2O (R03508, EC 4.1.1.48). Catalysed by indole-3-glycerol phosphate synthase: trpC (RKE57_19290).
5. Indoleglycerol phosphate <=> L-Tryptophan. L-Serine + Indoleglycerol phosphate <=> L-Tryptophan + D-Glyceraldehyde 3-phosphate + H2O (R02722, EC 4.2.1.20). Catalysed by tryptophan synthase alpha chain: trpA (RKE57_14855); tryptophan synthase beta chain: trpB (RKE57_14865).

## Phenylalanine biosynthesis, chorismate => phenylpyruvate => phenylalanine (module M00024, complete in this genome)
1. Chorismate <=> Prephenate (R01715, EC 5.4.99.5). Catalysed by chorismate mutase / prephenate dehydratase: pheA (RKE57_13330).
2. Prephenate => Phenylpyruvate. Prephenate <=> Phenylpyruvate + H2O + CO2 (R01373, EC 4.2.1.51). Catalysed by chorismate mutase / prephenate dehydratase: pheA.
3. Phenylpyruvate <=> L-Phenylalanine. L-Phenylalanine + 2-Oxoglutarate <=> Phenylpyruvate + L-Glutamate (R00694, EC 2.6.1.57, 2.6.1.9). Catalysed by histidinol-phosphate aminotransferase: hisC (RKE57_09355), RKE57_13530; aromatic-amino-acid transaminase: RKE57_21250.

## Tyrosine biosynthesis, chorismate => HPP => tyrosine (module M00025, complete in this genome)
1. Chorismate <=> Prephenate. Reaction R01715 (pheA), as in step 1 of module M00024.
2. Prephenate <=> 3-(4-Hydroxyphenyl)pyruvate. Prephenate + NAD+ <=> 3-(4-Hydroxyphenyl)pyruvate + CO2 + NADH + H+ (R01728, EC 1.3.1.12). Catalysed by prephenate dehydrogenase: RKE57_08595.
3. 3-(4-Hydroxyphenyl)pyruvate <=> L-Tyrosine. L-Tyrosine + 2-Oxoglutarate <=> 3-(4-Hydroxyphenyl)pyruvate + L-Glutamate (R00734, EC 2.6.1.57, 2.6.1.9). Catalysed by histidinol-phosphate aminotransferase: hisC, RKE57_13530; aromatic-amino-acid transaminase: RKE57_21250.

## Further reactions
* Prephenate => L-Arogenate. Oxaloacetate + L-Arogenate <=> L-Aspartate + Prephenate (R01731, EC 2.6.1.57). Catalysed by aromatic-amino-acid transaminase: RKE57_21250.
* L-Arogenate => L-Phenylalanine. L-Arogenate <=> L-Phenylalanine + H2O + CO2 (R00691, EC 4.2.1.51). Catalysed by chorismate mutase / prephenate dehydratase: pheA.
* Indoleglycerol phosphate <=> Indole. Indoleglycerol phosphate <=> Indole + D-Glyceraldehyde 3-phosphate (R02340, EC 4.2.1.20). Catalysed by tryptophan synthase alpha chain: trpA; tryptophan synthase beta chain: trpB.
* Indole => L-Tryptophan. L-Serine + Indole <=> L-Tryptophan + H2O (R00674, EC 4.2.1.20). Catalysed by tryptophan synthase alpha chain: trpA; tryptophan synthase beta chain: trpB.
* L-Phenylalanine => L-Tyrosine. Tetrahydrobiopterin + L-Phenylalanine + Oxygen <=> Dihydrobiopterin + L-Tyrosine + H2O (R01795, EC 1.14.16.1). Catalysed by phenylalanine-4-hydroxylase: phhA (RKE57_00020).

## Modules complete in this genome
* Shikimate pathway, phosphoenolpyruvate + erythrose-4P => chorismate (M00022)
* Tryptophan biosynthesis, chorismate => tryptophan (M00023)
* Phenylalanine biosynthesis, chorismate => phenylpyruvate => phenylalanine (M00024)
* Tyrosine biosynthesis, chorismate => HPP => tyrosine (M00025)
